Pathway: Cyanoamino acid metabolism - Streptomyces harbinensis
KEGG pathway shar00460
Organism: Streptomyces harbinensis (Prokaryotes > Bacteria > Actinomycetota > Streptomyces)
Genes are placed on KEGG's reference pathway by orthology. The organism may not use every step.
Only part of this genome's gene assignments is listed here.
Class: Metabolism > Metabolism of other amino acids

## Reactions
- 3-Cyano-L-alanine => gamma-Glutamyl-beta-cyanoalanine. 3-Cyano-L-alanine + L-Glutamate <=> gamma-Glutamyl-beta-cyanoalanine + H2O (R03970, EC 2.3.2.2). Catalysed by gamma-glutamyltranspeptidase / glutathione hydrolase: HUT13_23765.
- 3-Aminopropiononitrile => gamma-Glutamyl-beta-aminopropiononitrile. 3-Aminopropiononitrile + L-Glutamate <=> gamma-Glutamyl-beta-aminopropiononitrile + H2O (R03971, EC 2.3.2.2). Catalysed by gamma-glutamyltranspeptidase / glutathione hydrolase: HUT13_23765.
- Dhurrin => (S)-4-Hydroxymandelonitrile. Dhurrin + H2O <=> (S)-4-Hydroxymandelonitrile + beta-D-Glucose (R10035, EC 3.2.1.21). Catalysed by beta-glucosidase: HUT13_22265; beta-glucosidase: HUT13_19755, HUT13_25625.
- Glycine <=> L-Serine. 5,10-Methylenetetrahydrofolate + Glycine + H2O <=> Tetrahydrofolate + L-Serine (R00945, EC 2.1.2.1). Catalysed by glycine hydroxymethyltransferase: HUT13_21415, HUT13_25365.
- Prunasin => Mandelonitrile. Prunasin + H2O <=> Mandelonitrile + D-Glucose (R02558, EC 3.2.1.21). Catalysed by beta-glucosidase: HUT13_22265; beta-glucosidase: HUT13_19755, HUT13_25625.
- Amygdalin => Prunasin. Prunasin + D-Glucose <=> Amygdalin + H2O (R02985, EC 3.2.1.21). Catalysed by beta-glucosidase: HUT13_22265; beta-glucosidase: HUT13_19755, HUT13_25625.
- Lotaustralin => (2R)-2-Hydroxy-2-methylbutanenitrile. Lotaustralin + H2O <=> (2R)-2-Hydroxy-2-methylbutanenitrile + beta-D-Glucose (R10039, EC 3.2.1.21). Catalysed by beta-glucosidase: HUT13_22265; beta-glucosidase: HUT13_19755, HUT13_25625.
- Linamarin => Acetone cyanohydrin. Linamarin + H2O <=> Acetone cyanohydrin + beta-D-Glucose (R10040, EC 3.2.1.21). Catalysed by beta-glucosidase: HUT13_22265; beta-glucosidase: HUT13_19755, HUT13_25625.
